Lipoprotein biosynthesis (diacylglyceryl transfer) in Rheinheimera nanhaiensis E407-8

Class: Protein modification. Proteins placed by automatic annotation (unreviewed entries).

Member: phosphatidylglycerol--prolipoprotein diacylglyceryl transferase (EC 2.5.1.145). Genes: lgt (RNAN_1457, I1DWQ6)
  L-cysteinyl-[prolipoprotein] + a 1,2-diacyl-sn-glycero-3-phospho-(1'-sn-glycerol) = an S-1,2-diacyl-sn-glyceryl-L-cysteinyl-[prolipoprotein] + sn-glycerol 1-phosphate + H(+) [RHEA:56712]
